A KEGG organism pathway
Organism: Pyrus x bretschneideri (Chinese white pear) (Eukaryotes > Plants > Eudicots > Rose family)
Projected from a reference pathway through KEGG orthologs, so not all of it need apply to this organism.

Reaction sequence 1
1) D-Fructose 6-phosphate => D-Mannose 6-phosphate. D-Mannose 6-phosphate <=> D-Fructose 6-phosphate (R00772, EC 5.3.1.8). Catalysed by mannose-6-phosphate isomerase: 103934628, 103937460, 103947117, 103947741, 103948500.
2) D-Mannose 6-phosphate <=> D-Mannose 1-phosphate (R01818, EC 5.4.2.8). Catalysed by phosphomannomutase: 103939494.
3) D-Mannose 1-phosphate => GDP-mannose. GTP + D-Mannose 1-phosphate <=> Diphosphate + GDP-mannose (R00885, EC 2.7.7.13). Catalysed by mannose-1-phosphate guanylyltransferase: 103928465, 103935842, 103942926.
4) GDP-mannose <=> GDP-L-galactose (R00889, EC 5.1.3.18). Catalysed by GDP-D-mannose 3', 5'-epimerase: 103954400.
5) GDP-L-galactose => beta-L-Galactose 1-phosphate. GDP-L-galactose + D-Mannose 1-phosphate <=> beta-L-Galactose 1-phosphate + GDP-mannose (R07678, EC 2.7.7.69). Catalysed by GDP-L-galactose phosphorylase: 103936301, 103951401, 103941667, 103940897, 103952371.
6) beta-L-Galactose 1-phosphate => L-Galactose. beta-L-Galactose 1-phosphate + H2O <=> L-Galactose + Orthophosphate (R07674, EC 3.1.3.93). Catalysed by inositol-phosphate phosphatase / L-galactose 1-phosphate phosphatase: 103936818, 103943393, 103963758; inositol-phosphate phosphatase / L-galactose 1-phosphate phosphatase / histidinol-phosphatase: 103939855, 103962046.
7) L-Galactose => L-Galactono-1,4-lactone. L-Galactose + NAD+ <=> L-Galactono-1,4-lactone + NADH + H+ (R07675, EC 1.1.1.316). Catalysed by L-galactose dehydrogenase: 103938180.
8) L-Galactono-1,4-lactone => Ascorbate. L-Galactono-1,4-lactone + 2 Ferricytochrome c <=> Ascorbate + 2 Ferrocytochrome c + 2 H+ (R00640, EC 1.3.2.3). Catalysed by L-galactono-1,4-lactone dehydrogenase: 103933975, 103940638.

Reaction sequence 2
1) myo-Inositol => D-Glucuronate. myo-Inositol + Oxygen <=> D-Glucuronate + H2O (R01184, EC 1.13.99.1). Catalysed by inositol oxygenase: 103930318, 103934978, 103943163, 103943936.
2) D-Glucuronate <=> D-Glucuronate 1-phosphate. ATP + D-Glucuronate <=> ADP + D-Glucuronate 1-phosphate (R01476, EC 2.7.1.43). Catalysed by glucuronokinase: 103959762, 103961004.
3) D-Glucuronate 1-phosphate => UDP-glucuronate. UTP + D-Glucuronate 1-phosphate <=> Diphosphate + UDP-glucuronate (R01381, EC 2.7.7.64). Catalysed by UDP-sugar pyrophosphorylase: 103945204, 103946766.

Reaction sequence 3
1) UDP-glucose => UDP-glucuronate. UDP-glucose + H2O + 2 NAD+ <=> UDP-glucuronate + 2 NADH + 2 H+ (R00286, EC 1.1.1.22). Catalysed by UDPglucose 6-dehydrogenase: 103930880, 103931361, 103947238, 103955635, 103965283.
2) UDP-glucuronate <=> UDP-D-galacturonate (R01385, EC 5.1.3.6). Catalysed by UDP-glucuronate 4-epimerase: 103939902, 103934729, 103959876, 103962555, 103962003.

Further reactions
  D-Glucuronate <=> L-Gulonate. L-Gulonate + NADP+ <=> D-Glucuronate + NADPH + H+ (R01481, EC 1.1.1.2). Catalysed by alcohol dehydrogenase (NADP+): 103937228, 103938142, 103938143, 103949384, 103949387, 103949388, 103943162, 103949385, 103949386.
  L-Gulono-1,4-lactone => L-xylo-Hexulonolactone. L-Gulono-1,4-lactone + Oxygen <=> L-xylo-Hexulonolactone + Hydrogen peroxide (R03184, EC 1.1.3.8). Catalysed by L-gulonolactone oxidase: 103937841, 103956368, 103957464.
  D-Glucuronolactone <=> D-Glucarate. D-Glucuronolactone + NAD+ + 2 H2O <=> D-Glucarate + NADH + H+ (R02957, EC 1.2.1.3). Catalysed by aldehyde dehydrogenase (NAD+): 103953515, 103953517, 103946793, 103938024, 103967503, 103967515, 103941661, 103966741; aldehyde dehydrogenase family 7 member A1: 103950259, 103929705.
  2,5-Dioxopentanoate <=> 2-Oxoglutarate. 2,5-Dioxopentanoate + NADP+ + H2O <=> 2-Oxoglutarate + NADPH + H+ (R00264, EC 1.2.1.3). Catalysed by aldehyde dehydrogenase (NAD+): 103953515, 103953517, 103946793, 103938024, 103967503, 103967515, 103941661, 103966741.
  Ascorbate => Dehydroascorbate. Oxygen + 2 Ascorbate <=> 2 Dehydroascorbate + 2 H2O (R00068, EC 1.10.3.3). Catalysed by L-ascorbate oxidase: 103937379, 103931458, 103931457, 103964981, 103965445.
  Dehydroascorbate <=> Ascorbate. Dehydroascorbate + 2 Glutathione <=> Glutathione disulfide + Ascorbate (R01108, EC 1.8.5.1). Catalysed by glutathione dehydrogenase/transferase: 103927266, 103928568, 103936763, 103948366, 103959477.
  Monodehydroascorbate => Ascorbate. NAD+ + 2 Ascorbate <=> NADH + 2 Monodehydroascorbate + H+ (R00095, EC 1.6.5.4). Catalysed by monodehydroascorbate reductase (NADH): 103926938, 103927400, 103934424, 103965840, 103963964, 103956392, 103963642.
  Ascorbate => Dehydroascorbate. Ascorbate + 2 Ferricytochrome c <=> Dehydroascorbate + 2 Ferrocytochrome c + 2 H+ (R07679, EC 1.3.2.3). Catalysed by L-galactono-1,4-lactone dehydrogenase: 103933975, 103940638.
  Ascorbate => Monodehydroascorbate. 2 Ascorbate + Hydrogen peroxide <=> 2 Monodehydroascorbate + 2 H2O (R09540, EC 1.11.1.11). Catalysed by L-ascorbate peroxidase: 103943785, 103953464, 103953465, 103948906, 103939335, 103934327, 103929005, 103929006, 103965616, 103965570, 103965571, 103965607, 103946703, 103967787.
  GDP-mannose <=> GDP-L-gulose (R07672, EC 5.1.3.18). Catalysed by GDP-D-mannose 3', 5'-epimerase: 103954400.
  GDP-L-gulose <=> GDP-L-galactose (R07673, EC 5.1.3.-). Catalysed by GDP-D-mannose 3', 5'-epimerase: 103954400.
  L-Galactonate <=> D-Galacturonate. L-Galactonate + NADP+ <=> D-Galacturonate + NADPH + H+ (R07676, EC 1.1.1.365). Catalysed by D-galacturonate reductase: 103943126, 103943129.

The pathway described above: Ascorbate and aldarate metabolism - Pyrus x bretschneideri (Chinese white pear)
KEGG pathway pxb00053
Class: Metabolism > Carbohydrate metabolism

Modules complete in this genome
  Ascorbate biosynthesis, plants, fructose-6P => ascorbate (M00114)
  UDP-GlcA/GalA biosynthesis, UDP-Glc => UDP-GlcA => UDP-GalA (M00999)
  UDP-GlcA biosynthesis, myo-inositol => GlcA => UDP-GlcA (M00994)
